L-kynurenine degradation in Poecilia formosa

Class: Amino-acid degradation. Proteins placed by automatic annotation (unreviewed entries).

Sub-pathway: L-alanine and anthranilate from L-kynurenine
Step 1 of 1: kynureninase (EC 3.7.1.3). Genes: KYNU (A0A087XHG7)
  L-kynurenine + H2O = anthranilate + L-alanine + H(+) [RHEA:16813]
  3-hydroxy-L-kynurenine + H2O = 3-hydroxyanthranilate + L-alanine + H(+) [RHEA:25143]

Sub-pathway: kynurenate from L-kynurenine
Step 1 of 2: kynurenine--oxoglutarate transaminase (EC 2.6.1.7); cysteine-S-conjugate beta-lyase (EC 4.4.1.13); kynurenine--glyoxylate transaminase (EC 2.6.1.63). Genes: ENSPFOG00000016924.2 (A0A087YG73)
  L-kynurenine + 2-oxoglutarate = kynurenate + L-glutamate + H2O [RHEA:65560]
  an S-substituted L-cysteine + H2O = a thiol + pyruvate + NH4(+) [RHEA:18121]
  L-kynurenine + glyoxylate = kynurenate + glycine + H2O [RHEA:65896]
  3-hydroxy-L-kynurenine + glyoxylate = xanthurenate + glycine + H2O [RHEA:65900]
